Path2Models BMID000000140419: Sesquiterpenoid and triterpenoid biosynthesis
Organism: Phaeodactylum tricornutum (strain CCAP 1055/1)
2 reactions and 1 gene.
The model assigns no subsystems; reactions are grouped by the KEGG pathway of their KEGG reaction, so a group may be only a fragment of its pathway. Arrows are two-way because the pipeline did not curate directions.

1. farnesyl-diphosphate:farnesyl-diphosphate farnesyltransferase (MNXR59177_i), EC 2.5.1.-, 2.5.1.103, 2.5.1.21, 2.5.1.96
   2 Farnesyl diphosphate <-> diphosphate(3-) + presqualene diphosphate  (intracellular)
   Genes: PHATRDRAFT_13160

2. presqualene-diphosphate diphosphate-lyase (reducing, squalene-forming) (MNXR8602_i), EC 1.3.1.-, 1.3.1.96, 2.5.1.21
   H(+) + presqualene diphosphate + NADPH <-> diphosphate(3-) + squalene + NADP(+)  (intracellular)
   Genes: PHATRDRAFT_13160